Organism: Sinocyclocheilus grahami. Proteins placed by automatic annotation (unreviewed entries).

Member: glycine hydroxymethyltransferase (EC 2.1.2.1). Genes: shmt1 (A0A672N1P2), ENSSGRG00000046492.1 (A0A672RUK6)
  (6R)-5,10-methylene-5,6,7,8-tetrahydrofolate + glycine + H2O = (6S)-5,6,7,8-tetrahydrofolate + L-serine [RHEA:15481]
Member: methylenetetrahydrofolate reductase (NADPH) (EC 1.5.1.53); methylenetetrahydrofolate reductase [NAD(P)H] (EC 1.5.1.20). Genes: mthfr (A0A672L490)
  (6S)-5-methyl-5,6,7,8-tetrahydrofolate + NADP(+) = (6R)-5,10-methylene-5,6,7,8-tetrahydrofolate + NADPH + H(+) [RHEA:19817]
Member: formate--tetrahydrofolate ligase (EC 6.3.4.3). Genes: mthfd1b (A0A672PCT4), LOC107555742 (A0A672RVT6)
  (6S)-5,6,7,8-tetrahydrofolate + formate + ATP = (6R)-10-formyltetrahydrofolate + ADP + phosphate [RHEA:20221]
Member: methenyltetrahydrofolate cyclohydrolase (EC 3.5.4.9); formate--tetrahydrofolate ligase (EC 6.3.4.3). Genes: mthfd1b (A0A672PCX2)
  (6R)-5,10-methenyltetrahydrofolate + H2O = (6R)-10-formyltetrahydrofolate + H(+) [RHEA:23700]
  (6S)-5,6,7,8-tetrahydrofolate + formate + ATP = (6R)-10-formyltetrahydrofolate + ADP + phosphate [RHEA:20221]
Other members. Genes: LOC107558142 (A0A672L6D1), LOC107556725 (A0A672NSH2), ENSSGRG00000031060.1 (A0A672PAH1), mthfd1l (A0A672R321)

Pathway: tetrahydrofolate interconversion (one-carbon metabolism) in Sinocyclocheilus grahami.
